esomeprazole pharmacokinetics pathway
Chinchilla lanigera, Rat Genome Database Pathway Ontology annotations

The pathway of processing - absorption, distribution, metabolism or elimination - of esomeprazole, a compound in the class of proton pump inhibitors used in the treatment of acid-related disorders. Genetic variations can result in changes in the availability of the drug.

Identifier: PW:0002183
Parent terms: is a esomeprazole drug pathway
Evidence codes: ISO sequence orthology

Genes annotated directly (2):
- Atp4a (ATPase H+/K+ transporting subunit alpha): ISO from SMPDB
- Atp4b (ATPase H+/K+ transporting subunit beta): ISO from SMPDB
